S-adenosyl-L-methionine biosynthesis in Urinicoccus massiliensis

Class: Amino-acid biosynthesis. Proteins placed by automatic annotation (unreviewed entries).

Sub-pathway: S-adenosyl-L-methionine from L-methionine
Step 1 of 1: methionine adenosyltransferase (EC 2.5.1.6). Genes: metK (NCTC13150_00478, A0A8H2M4W2)
  L-methionine + ATP + H2O = S-adenosyl-L-methionine + phosphate + diphosphate [RHEA:21080]
